Reactions with no subsystem in unclassified Lachnospiraceae (metagenomic species pangenome msp_0579) (part 1 of 2)
Subsystem of Gut microbiome atlas model msp_0579, a genome-scale metabolic model of unclassified Lachnospiraceae (metagenomic species pangenome msp_0579). It holds 331 reactions.

reaction | equation | compartment | EC | gene rule | PMID
CoA:NAD+ oxidoreductase | NADH + H+ + CoA-disulfide -> NAD + 2 CoA | cytosol | 1.8.1.14 | - | -
Triphosphate phosphohydrolase | Phosphate + PPi -> H2O + Triphosphate | cytosol | 3.6.1.25, 3.6.1.1 | - | -
ATP:polyphosphate phosphotransferase | ADP + H+ + Triphosphate -> ATP + PPi | cytosol | 2.7.4.1 | - | -
adenylate kinase (Inorganic triphosphate) | AMP + H+ + Triphosphate <-> ADP + PPi | cytosol | 2.7.4.3 | - | -
Adenosine 3',5'-bisphosphate 3'(2')-phosphohydrolase | H2O + Adenosine 3-5-bisphosphate -> Phosphate + AMP + H+ | cytosol | 3.1.3.7 | - | -
S-Adenosyl-L-homocysteine aminohydrolase | NH3 + S-Inosyl-L-homocysteine -> H2O + S-Adenosyl-homocysteine + H+ | cytosol | 3.5.4.28 | - | -
S-Adenosyl-L-methionine:uroporphyrin-III C-methyltransferase | 2 S-Adenosyl-L-methionine + 2 H+ + Uroporphyrin III <-> 2 S-Adenosyl-homocysteine + Sirohydrochlorin | cytosol | 2.1.1.107 | - | -
S-adenosyl-L-methionine:cobalt-factor-II C20-methyltransferase | S-Adenosyl-L-methionine + Cobalt-precorrin 2 <-> S-Adenosyl-homocysteine + H+ + Cobalt-precorrin 3 | cytosol | 2.1.1.151 | - | -
uroporphyrinogen methyltransferase | 2 S-Adenosyl-L-methionine + UroporphyrinogenIII <-> 2 S-Adenosyl-homocysteine + 4 H+ + Sirohydrochlorin | cytosol | 2.1.1.107 | - | -
sirohydrochlorin ferrochelatase | Fe2+ + Sirohydrochlorin <-> 2 H+ + Siroheme | cytosol | - | - | -
Biomass_Bacteria | 54.613 H2O + 59.98 ATP + 0.001787 NAD + 4.5e-05 NADH + 0.000335 NADPH + 0.000112 NADP + 0.000168 CoA + 0.01128 NH3 + 0.000223 FAD + 0.000223 Pyridoxal phosphate + 0.000223 S-Adenosyl-L-methionine + 0.000279 Acetyl-CoA + 0.2557 L-Glutamate + 0.000223 Heme + 0.003008 Mn2+ + 0.5953 Glycine + 0.003008 Zn2+ + 0.4991 L-Alanine + 0.2091 GTP + 0.3334 L-Lysine + 0.2342 L-Aspartate + 0.000223 GSH + 0.00376 Sulfate + 0.2874 L-Arginine + 0.1298 CTP + 0.2557 L-Glutamine + 0.2097 L-Serine + 0.000223 TPP + 0.003008 Cu2+ + 0.1493 L-Methionine + 0.1401 UTP + 0.004512 Ca2+ + 0.05523 L-Tryptophan + 0.18 L-Phenylalanine + 0.134 L-Tyrosine + 3.1e-05 Malonyl-CoA + 9.8e-05 Succinyl-CoA + 0.08899 L-Cysteine + 0.000223 Tetrahydrofolate + 0.004512 Cl- + 0.4378 L-Leucine + 0.02481 dATP + 0.03327 Putrescine + 0.0921 L-Histidine + 0.000223 5-10-Methylenetetrahydrofolate + 0.2148 L-Proline + 0.2342 L-Asparagine + 0.003008 Co2+ + 0.4119 L-Valine + 0.2465 L-Threonine + 0.000223 10-Formyltetrahydrofolate + 0.000223 Chorismate + 0.000223 Riboflavin + 0.02561 dGTP + 0.007519 Mg + 0.006744 Spermidine + 0.2823 L-Isoleucine + 0.000223 5-Methyltetrahydrofolate + 0.02561 dCTP + 0.02481 TTP + 0.000223 Siroheme + 5.5e-05 Bactoprenyl diphosphate + 0.006767 Fe2+ + 0.006767 fe3 + 0.001345 two linked disacharide tripeptide murein units (uncrosslinked, middle of chain) + 0.000605 two disacharide linked murein units, tripeptide crosslinked tetrapeptide (A2pm->D-ala) (middle of chain) + 0.005381 two linked disacharide tetrapeptide murein units (uncrosslinked, middle of chain) + 0.005448 two disacharide linked murein units, tetrapeptide corsslinked tetrapeptide (A2pm->D-ala) (middle of chain) + 0.000673 three disacharide linked murein units (tetrapeptide crosslinked tetrapeptide (A2pm->D-ala) & tetrapeptide corsslinked tetrapeptide (A2pm->D-ala)) (middle of chain) -> 59.81 ADP + 58.8062 Phosphate + 0.7498 PPi + 59.81 H+ + Biomass | cytosol | - | - | -
2,3-Diaminopropionate ammonia-lyase | H2O + H+ + 2,3-Diaminopropionate -> 2 NH3 + Pyruvate | cytosol | 4.3.1.15 | - | -
Cystathionine L-homocysteine-lyase (deaminating) | H2O + Cystathionine <-> NH3 + Pyruvate + Homocysteine | cytosol | 4.4.1.8 | - | -
2-Acetolactate pyruvate-lyase (carboxylating) | TPP + ALCTT <-> Pyruvate + 2-Hydroxyethyl-ThPP | cytosol | 2.2.1.6 | - | -
rxn05938 | CoA + Pyruvate + Oxidizedferredoxin -> CO2 + Acetyl-CoA + H+ + Reducedferredoxin | cytosol | 1.2.7.1 | - | -
Acetyl-CoA:maltose O-acetyltransferase | Acetyl-CoA + Maltose -> CoA + Acetyl-maltose | cytosol | 2.3.1.79 | - | -
Acyl-CoA:beta-D-galactoside 6-acetyltransferase | Acetyl-CoA + beta-D-Galactoside -> CoA + 6-Acetyl-beta-D-galactoside | cytosol | 2.3.1.18 | - | -
Acetyl-CoA:carbon-dioxide ligase (ADP-forming) | Acetyl-CoA + Carboxybiotin-carboxyl-carrier protein -> Malonyl-CoA + Holo-[carboxylase] | cytosol | 6.4.1.2 | - | -
biotin-carboxyl-carrier-protein:carbon-dioxide ligase (ADP-forming) | ATP + H2CO3 + Holo-[carboxylase] <-> ADP + Phosphate + H+ + Carboxybiotin-carboxyl-carrier protein | cytosol | 6.3.4.14 | - | -
D-glucose O-acetyltransferase | Acetyl-CoA + D-Glucose -> CoA + 6-Acetyl-D-glucose | cytosol | 2.3.1.79 | - | -
L-Glutamate:ferredoxin oxidoreductase (transaminating) | 2 L-Glutamate + Oxidizedferredoxin <-> 2-Oxoglutarate + L-Glutamine + 2 H+ + Reducedferredoxin | cytosol | 1.4.7.1 | - | -
4-Hydroxy-L-glutamate:2-oxoglutarate aminotransferase | 2-Oxoglutarate + 4-Hydroxy-L-glutamate <-> L-Glutamate + 4-Hydroxy-2-oxoglutarate | cytosol | 2.6.1.23, 2.6.1.1 | - | -
10-Formyltetrahydrofolate:L-glutamate ligase (ADP-forming) | ATP + L-Glutamate + 10-Formyltetrahydrofolate -> ADP + Phosphate + H+ + 10-Formyl-THF-L-glutamate | cytosol | 6.3.2.12, 6.3.2.17 | - | -
10-Formyltetrahydrofolyl L-glutamate:L-glutamate gamma-ligase | ATP + L-Glutamate + 10-Formyl-THF-L-glutamate -> ADP + Phosphate + H+ + 10-Formyl-THF-polyglutamate | cytosol | 6.3.2.17 | - | -
Oxalosuccinate:NADP+ oxidoreductase (decarboxylating) | NADPH + CO2 + 2-Oxoglutarate -> NADP + 2 H+ + Oxalosuccinate | cytosol | 1.1.1.42 | - | -
2-oxoglutarate synthase (rev) | CO2 + H+ + Succinyl-CoA + Reducedferredoxin <-> CoA + 2-Oxoglutarate + Oxidizedferredoxin | cytosol | 1.2.7.3 | - | -
rxn11732 | NADH + 2-Oxoglutarate + H+ -> NAD + 2-Hydroxyglutarate | cytosol | 1.1.1.95 | - | -
Reduced ferredoxin:H+ oxidoreductase | 2 Oxidizedferredoxin + H2 -> 2 H+ + 2 Reducedferredoxin | cytosol | 1.12.7.2 | - | -
2-oxobutanoate:ferredoxin 2-oxidoreductase (CoA-propionylating) | CoA + 2-Oxobutyrate + Oxidizedferredoxin <-> CO2 + H+ + Propionyl-CoA + Reducedferredoxin | cytosol | 1.2.7.1, 1.2.7.2 | - | -
Ferredoxin:NAD oxidoreductase | NADH + Oxidizedferredoxin -> NAD + H+ + Reducedferredoxin | cytosol | 1.18.1.3 | - | -
Phosphoenolpyruvate:protein-L-histidine N-pros-phosphotransferase | Pyruvate + H+ + Protein N-pros-phosphohistidine -> Phosphoenolpyruvate + Protein histidine | cytosol | 2.7.3.9 | - | -
CTP:pyruvate O2-phosphotransferase | Phosphoenolpyruvate + CDP -> Pyruvate + CTP | cytosol | 2.7.1.40 | - | -
PDH2 | CoA + Pyruvate + FMN + H+ -> CO2 + Acetyl-CoA + FMNH2 | cytosol | 1.2.7.1 | - | -
TMDSf | 5-10-Methylenetetrahydrofolate + dUMP + FMNH2 <-> FMN + Tetrahydrofolate + dTMP | cytosol | 2.1.1.45 | - | -
5,6,7,8-Tetrahydrofolate:NAD+ oxidoreductase | NAD + Tetrahydrofolate -> NADH + 3 H+ + Folate | cytosol | 1.5.1.3 | - | -
5,6,7,8-Tetrahydrofolate:NADP+ oxidoreductase | NADP + Tetrahydrofolate -> NADPH + 3 H+ + Folate | cytosol | 1.5.1.3 | - | -
glycine-cleavage system (lipoamide) irreversible, mitochondrial | Tetrahydrofolate + S-aminomethyldihydrolipoamide <-> NH3 + 5-10-Methylenetetrahydrofolate + Dihydrolipoamide | cytosol | 2.1.2.10 | - | -
5-Methyltetrahyfrofolate:(acceptor) oxidoreductase | 5-10-Methylenetetrahydrofolate + FADH2 <-> FAD + 5-Methyltetrahydrofolate | cytosol | 1.5.1.20, 1.7.99.5 | - | -
Dihydrolipoamide:NAD+ oxidoreductase | NAD + Dihydrolipoamide <-> NADH + H+ + Lipoamide | cytosol | 1.8.1.4 | - | -
glycine-cleavage complex (lipoamide), mitochondrial | Glycine + H+ + Lipoamide <-> CO2 + S-aminomethyldihydrolipoamide | cytosol | 1.4.4.2 | - | -
Hypothetical enzyme | H2O + Pyruvate + Glyceraldehyde3-phosphate -> Phosphate + CO2 + 1-Deoxy-D-xylulose | cytosol | - | - | -
thiazole synthesis from xylulose | L-Tyrosine + L-Cysteine + 1-Deoxy-D-xylulose -> H2O + CO2 + NH3 + Pyruvate + 2 H+ + 4-Methyl-5--2-hydroxyethyl-thiazole + 4-Hydroxy-benzylalcohol | cytosol | - | - | -
rxn90004 | Pyruvate + dCTP <-> Phosphoenolpyruvate + dCDP | cytosol | 2.7.1.40 | - | -
UTP:pyruvate O2-phosphotransferase | UDP + Phosphoenolpyruvate -> Pyruvate + UTP | cytosol | 2.7.1.40 | - | -
rxn90005 | Pyruvate + TTP <-> Phosphoenolpyruvate + dTDP | cytosol | 2.7.1.40 | - | -
ITP:pyruvate O2-phosphotransferase | Phosphoenolpyruvate + IDP -> Pyruvate + ITP | cytosol | 2.7.1.40 | - | -
ITP:D-fructose-6-phosphate 1-phosphotransferase | ITP + D-fructose-6-phosphate -> IDP + D-fructose-1,6-bisphosphate | cytosol | 2.7.1.11 | - | -
adentylate kinase (ITP) | AMP + ITP <-> ADP + IDP | cytosol | 2.7.4.3 | - | -
ITP:Sedoheptulose 7-phosphate 1-phosphotransferase | ITP + Sedoheptulose7-phosphate -> IDP + Sedoheptulose 1,7-bisphosphate | cytosol | 2.7.1.11 | - | -
UTP:D-fructose-6-phosphate 1-phosphotransferase | UTP + D-fructose-6-phosphate -> UDP + D-fructose-1,6-bisphosphate | cytosol | 2.7.1.11 | - | -
UTP:Sedoheptulose 7-phosphate 1-phosphotransferase | UTP + Sedoheptulose7-phosphate -> UDP + Sedoheptulose 1,7-bisphosphate | cytosol | 2.7.1.11 | - | -
UDP-N-acetylglucosamine diphosphorylase | UTP + N-Acetyl-D-glucosamine1-phosphate <-> PPi + UDP-N-acetyl-D-galactosamine | cytosol | 2.7.7.23 | - | -
UDP-N-acetyl-D-galactosamine pyrophosphohydrolase (periplasm) | H2O + UDP-N-acetyl-D-galactosamine -> UMP + N-Acetyl-D-galactosamine 1-phosphate | cytosol | 3.6.1.45 | - | -
UDPMurAc(oyl-L-Ala-D-gamma-Glu-L-Lys-D-Ala-D-Ala):undecaprenyl- | Undecaprenylphosphate + UDP-N-acetylmuramoyl-L-alanyl-D-glutamyl-L-lysyl-D-alanyl-D-alanine <-> UMP + N-acetylmuramoyl-L-alanyl-D-glutamyl-L-lysyl-D-alanyl-D-alanine-diphosphoundecaprenol | cytosol | 2.7.8.13 | - | -
UDP-N-acetylglucosamine-N-acetylmuramyl-(pentapeptide)pyrophosphoryl-undecaprenol N-acetylglucosamine transferase | UDP-N-acetylglucosamine + N-acetylmuramoyl-L-alanyl-D-glutamyl-L-lysyl-D-alanyl-D-alanine-diphosphoundecaprenol <-> UDP + Undecaprenyl-diphospho-N-acetylmuramoyl-(N-acetylglucosamine)-L-alanyl-D-glutamyl-L-lysyl-D-alanyl-D-alanine | cytosol | 2.4.1.227 | - | -
Undecaprenyl-diphospho-N-acetylmuramoyl-(N-acetylglucosamine)- | ATP + NH3 + Undecaprenyl-diphospho-N-acetylmuramoyl-(N-acetylglucosamine)-L-alanyl-D-glutamyl-L-lysyl-D-alanyl-D-alanine -> ADP + Phosphate + H+ + Undecaprenyl-diphospho-N-acetylmuramoyl-(N-acetylglucosamine)-L-alanyl-D-glutaminyl-L-lysyl-D-alanyl-D-alanine | cytosol | 6.3.1.2 | - | -
N-acetyl-D-galactosamine 1-phosphatase (periplasm) | H2O + N-Acetyl-D-galactosamine 1-phosphate -> Phosphate + H+ + N-Acetyl-D-chondrosamine | cytosol | 3.1.3.10 | - | -
4-hydroxy-benzyl-alcohol dehydrogenase | NAD + 4-Hydroxy-benzylalcohol <-> NADH + H+ + p-Hydroxybenzaldehyde | cytosol | - | - | -
CTP:D-fructose-6-phosphate 1-phosphotransferase | CTP + D-fructose-6-phosphate -> CDP + D-fructose-1,6-bisphosphate | cytosol | 2.7.1.11 | - | -
CTP:Sedoheptulose 7-phosphate 1-phosphotransferase | CTP + Sedoheptulose7-phosphate -> CDP + Sedoheptulose 1,7-bisphosphate | cytosol | 2.7.1.11 | - | -
ribonucleoside-triphosphate reductase (CTP) (flavodoxin) | CTP + flavodoxin (reduced) <-> H2O + dCTP + flavodoxin (oxidized) | cytosol | - | - | -
flavodoxin reductase (NADPH) | NADPH + H+ + flavodoxin (oxidized) <-> NADP + flavodoxin (reduced) | cytosol | 1.18.1.2 | - | -
ribonucleoside-triphosphate reductase (ATP) (flavodoxin) | ATP + flavodoxin (reduced) <-> H2O + dATP + flavodoxin (oxidized) | cytosol | - | - | -
rxn90003 | H+ + dATP + 3-Phosphoglycerate <-> dADP + 1,3-Bisphospho-D-glycerate | cytosol | 2.7.2.3 | - | -
rxn90002 | H+ + 3-Phosphoglycerate + dGTP <-> 1,3-Bisphospho-D-glycerate + dGDP | cytosol | 2.7.2.3 | - | -
mevalonate kinase (ctp) | CTP + Mevalonic acid -> CDP + 5-phosphomevalonate | cytosol | 2.7.1.36 | - | -
phosphopantothenate-cysteine ligase | CTP + L-Cysteine + 4-phosphopantothenate -> Phosphate + H+ + CDP + (R)-4'-Phosphopantothenoyl-L-cysteine | cytosol | 6.3.2.5 | - | -
(S)-2-Aceto-2-hydroxybutanoate pyruvate-lyase (carboxylating) | 2-Oxobutyrate + 2-Hydroxyethyl-ThPP -> TPP + 2-Aceto-2-hydroxybutanoate | cytosol | 2.2.1.6 | - | -
D-xylulose-5-phosphate:thiamin diphosphate | TPP + D-Xylulose5-phosphate <-> Glyceraldehyde3-phosphate + 2-(1,2-Dihydroxyethyl)-TPP | cytosol | 2.2.1.1, 2.2.1.3 | - | -
D-Sedoheptulose-7-phosphate:thiamin diphosphate | TPP + Sedoheptulose7-phosphate <-> ribose-5-phosphate + 2-(1,2-Dihydroxyethyl)-TPP | cytosol | 2.2.1.1 | - | -
Acetyl-CoA:glycine C-acetyltransferase | CoA + 2-Amino-acetoacetate -> Acetyl-CoA + Glycine | cytosol | 2.3.1.29 | - | -
Glycodeoxycholate amidohydrolase | H2O + Glycodeoxycholate <-> Glycine + Deoxycholate | cytosol | 3.5.1.24 | - | -
Taurodeoxycholate amidohydrolase | H2O + Taurodeoxycholate <-> Taurine + Deoxycholate | cytosol | 3.5.1.24 | - | -
D-Glucose-6-phosphate ketol-isomerase | D-glucose-6-phosphate <-> D-fructose-6-phosphate | cytosol | 5.3.1.9 | - | -
Pyrophosphate:D-fructose-6-phosphate 1-phosphotransferase | PPi + D-fructose-6-phosphate -> Phosphate + H+ + D-fructose-1,6-bisphosphate | cytosol | 2.7.1.90 | - | -
trans-1,2-dihydrobenzene-1,2-diol:NADP+ oxidoreductase | NADP + trans-1,2-Dihydrobenzene-1,2-diol -> NADPH + H+ + Catechol | cytosol | 1.3.1.20 | - | -
Glycerone phosphate phosphohydrolase (alkaline optimum) | H2O + Glycerone-phosphate -> Phosphate + H+ + Glycerone | cytosol | 3.1.3.1 | - | -
S-(5-deoxy-D-ribos-5-yl)-L-homocysteine homocysteine-lyase | H2O + S-Ribosylhomocysteine -> D-Ribose + Homocysteine | cytosol | 4.4.1.21 | - | -
citrate hydro-lyase | Citrate <-> Isocitrate | cytosol | 4.2.1.3 | - | -
Lactose 6-phosphate galactohydrolase | H2O + Lactose-6-phosphate -> Phosphate + H+ + LACT | cytosol | 3.2.1.23 | - | -
Lactose galactohydrolase | H2O + LACT -> D-Glucose + Galactose | cytosol | 3.2.1.108, 3.2.1.23 | - | -
xylose isomerase | D-Glucose <-> D-Fructose | cytosol | 5.3.1.5 | - | -
ATP:D-fructose 6-phosphotransferase | ATP + D-Fructose -> ADP + D-fructose-6-phosphate | cytosol | 2.7.1.1, 2.7.1.4 | - | -
Amylomaltase (maltohexaose) | Maltose + Maltohexaose <-> D-Glucose + Maltoheptaose | cytosol | 2.4.1.25 | - | -
Glucokinase | ATP + D-Glucose -> ADP + beta-D-Glucose 6-phosphate | cytosol | 2.7.1.2 | - | -
beta-glucosidase (methyl-alpha-D-glucoside) | H2O + alpha-Methyl-D-glucoside <-> D-Glucose + Methanol | cytosol | 3.2.1.21 | - | -
beta-glucosidase | H2O + beta-Methylglucoside <-> D-Glucose + Methanol | cytosol | 3.2.1.21 | - | -
Protein-L-glutamate-O4-methyl-ester acylhydrolase | H2O + Protein glutamate methyl ester <-> H+ + Methanol + Protein glutamate | cytosol | 3.1.1.61 | - | -
S-Adenosyl-L-methionine:protein-L-glutamate O-methyltransferase | S-Adenosyl-L-methionine + Protein glutamate -> S-Adenosyl-homocysteine + Protein glutamate methyl ester | cytosol | 2.1.1.80 | - | -
aldose-1-epimerase | beta D-Galactose <-> Galactose | cytosol | 5.1.3.3 | - | -
Purine nucleoside:orthophosphate ribosyltransferase | Phosphate + H+ + Nebularine <-> Purine + Ribose 1-phosphate | cytosol | 2.4.2.1 | - | -
Shikimate:NADP+ 5-oxidoreductase | NADPH + H+ + 5-Dehydroshikimate -> NADP + Shikimate | cytosol | 1.1.1.25 | - | -
2-Acyl-sn-glycero-3-phosphocholine acylhydrolase | H2O + 3-Lysolecithin -> Carboxylic acid + H+ + Glycerophosphocholine | cytosol | 3.1.1.5 | - | -
(R)-10-Hydroxystearate 10-hydro-lyase | H2O + Oleate -> (R)-10-Hydroxystearate | cytosol | 4.2.1.53 | - | -
2-Propyn-1-al:NAD+ oxidoreductase | H2O + NAD + 2-Propyn-1-al -> NADH + 2 H+ + Propynoate | cytosol | 1.2.1.3 | - | -
dTDPglucose 4-epimerase | dTDPglucose <-> dTDP-galactose | cytosol | 5.1.3.2 | - | -
2-Acetolactate methylmutase | 2-Oxo-3-hydroxyisovalerate -> ALCTT | cytosol | 5.4.99.3, 1.1.1.86 | - | -
3'-Ribonucleotide phosphohydrolase | H2O + 3'-Ribonucleotide -> Phosphate + H+ + Ribonucleoside | cytosol | 3.1.3.6 | - | -
(2R,3S)-2,3-dimethylmalate hydro-lyase (dimethylmaleate-forming) | (2R,3S)-2,3-Dimethylmalate <-> H2O + Dimethylmaleic acid | cytosol | 4.2.1.85 | - | -
2,5-Dihydroxypyridine:oxygen 5,6-oxidoreductase | H2O + O2 + 2,5-Dihydroxypyridine -> Formate + 2 H+ + Maleamate | cytosol | 1.13.11.9 | - | -
Nucleoside-2',3'-cyclic-phosphate 3'-nucleotidohydrolase | H2O + 2',3'-Cyclic nucleotide -> Nucleoside 3'-phosphate | cytosol | 3.1.4.16 | - | -
Galactosylglycerol galactohydrolase | H2O + Galactosylglycerol -> Glycerol + Galactose | cytosol | 3.2.1.23 | - | -
(S,S)-Butane-2,3-diol:NAD+ oxidoreductase | NAD + (S,S)-2,3-Butanediol <-> NADH + H+ + (S)-Acetoin | cytosol | 1.1.1.76 | - | -
N-Acetylmuramoyl-Ala amidohydrolase | H2O + N-Acetylmuramoyl-Ala <-> L-Alanine + N-Acetyl-D-muramoate | cytosol | 3.5.1.28 | - | -
N-Acetylmuramoyl-Ala amidohydrolase | H2O + N-Acetylmuramoyl-Ala <-> L-Alanine + N-Acetylmuramate | cytosol | 3.5.1.28 | - | -
Trihexosylceramide N-acetylhexosaminohydrolase | H2O + Globoside -> N-Acetyl-D-chondrosamine + Trihexosylceramide | cytosol | 3.2.1.52 | - | -
3-Phospho-D-erythronate hydro-lyase | 3-Phospho-D-erythronate <-> H2O + Phosphoenol-4-deoxy-3-tetrulosonate | cytosol | 4.2.1.11 | - | -
1-(1-Alkenyl)-sn-glycero-3-phosphocholine acylhydrolase | H2O + 1-Alkenylglycerophosphocholine -> H+ + Glycerophosphocholine + Alkenate | cytosol | 3.1.1.5 | - | -
ATP:L-methione S-adenosyltransferase | H2O + ATP + Selenomethionine <-> Phosphate + PPi + Se-Adenosylselenomethionine | cytosol | 2.5.1.6 | - | -
dTDP-6-deoxy-L-mannose:NADP+ 4-oxidoreductase | NADPH + H+ + GDP-4-oxo-L-rhamnose -> NADP + GDP-L-rhamnose | cytosol | 1.1.1.133 | - | -
rxn03282 | NAD + 5beta-Cholestane-3alpha,7alpha,26-triol <-> NADH + H+ + 3alpha,7alpha-Dihydroxy-5beta-cholestan-26-al | cytosol | 1.1.1.1 | - | -
3alpha,7alpha-Dihydroxy-5beta-cholestan-26-al:NAD+ oxidoreductase | H2O + NAD + 3alpha,7alpha-Dihydroxy-5beta-cholestan-26-al -> NADH + 2 H+ + 3alpha,7alpha-Dihydroxy-5beta-cholestanate | cytosol | 1.2.1.3 | - | -
Selenocystathionine Lysteine-lyase (deaminating) | H2O + Selenocystathionine <-> NH3 + 2-Oxobutyrate + Selenocysteine | cytosol | 4.4.1.1 | - | -
Bilirubin beta-diglucuronide glucuronosohydrolase | 2 H2O + 4 H+ + Bilirubin-bisglucuronoside -> 2 Glucuronate + D-Urobilinogen | cytosol | 3.2.1.31 | - | -
Bilirubin beta-diglucuronide glucuronosohydrolase | 2 H2O + 6 H+ + Bilirubin-bisglucuronoside + Donor <-> 2 Glucuronate + D-Urobilinogen + Oxidized donor | cytosol | 1.-.-.-, 3.2.1.31 | - | -
Undecaprenyl-diphospho-N-acetylmuramoyl-(N-acetylglucosamine)- | ATP + NH3 + Undecaprenyl-diphospho-N-acetylmuramoyl--N-acetylglucosamine-L-ala-D-glu-meso-2-6-diaminopimeloyl-D-ala-D-ala -> ADP + Phosphate + H+ + Undecaprenyl-diphospho-N-acetylmuramoyl-(N-acetylglucosamine)-L-alanyl-D-glutaminyl-meso-2,6-diaminopimeloyl-D-alanyl-D-alanine | cytosol | 6.3.1.2 | - | -
Gal-beta1->3GalNAc-beta1->4Gal-beta1->4Glc-beta1->1'Cer | H2O + GA1 -> Galactose + GA2 | cytosol | 3.2.1.23 | - | -
beta-D-Galactosyl-1,4-beta-D-glucosylceramide | H2O + GA2 -> N-Acetyl-D-chondrosamine + LacCer | cytosol | 3.2.1.52 | - | -
rxn03548 | trans-3-Chloro-2-propene-1-ol -> 2 H+ + 3-Chloroallyl aldehyde | cytosol | 1.1.1.1 | - | -
ADPglucose:sn-glycerol-3-phosphate 2-beta-D-glucosyltransferase | H2O + 3-Chloroallyl aldehyde -> 3 H+ + cis-3-Chloroacrylic acid | cytosol | 1.2.1.3 | - | -
rxn03549 | cis-3-Chloro-2-propene-1-ol -> 2 H+ + 3-Chloroallyl aldehyde | cytosol | 1.1.1.1 | - | -
2-Hydroxy-5-methyl-cis,cis-muconic semialdehyde formylhydrolase | H2O + 2-Hydroxy-5-methyl-cis,cis-muconic semialdehyde -> Formate + H+ + 2-Oxohex-trans-4-enoate | cytosol | 3.7.1.9 | - | -
beta-D-Galactopyranosyl-(13)-N-acetyl-D-hexosamine:phosphate | Phosphate + H+ + Lacto-N-biose <-> N-Acetyl-D-glucosamine + D-Galactose 1-phosphate | cytosol | 2.4.1.211 | - | -
D-galactose 1-phosphatase | H2O + D-Galactose 1-phosphate -> Phosphate + H+ + Galactose | cytosol | 3.1.3.10 | - | -
trans-hexaprenyltranstransferase | Isopentenyldiphosphate + all-trans-Hexaprenyl diphosphate -> PPi + all-trans-Heptaprenyl diphosphate | cytosol | 2.5.1.30 | - | -
rxn12008 | Isopentenyldiphosphate + all-trans-Heptaprenyl diphosphate -> PPi + Farnesylfarnesylgeraniol | cytosol | 2.5.1.- | - | -
(E)-octaprenyl-diphosphate:isopentenyl-diphosphate | Isopentenyldiphosphate + Farnesylfarnesylgeraniol -> PPi + Solanesyl diphosphate | cytosol | 2.5.1.11 | - | -
(E)-nonaprenyl-diphosphate:isopentenyl-diphosphatenonaprenyltranstransferase | Isopentenyldiphosphate + Solanesyl diphosphate -> PPi + all trans Decaprenyl diphosphate | cytosol | 2.5.1.- | - | -
di-trans,poly-cis-decaprenyl-diphosphate:isopentenyl-diphosphate | Isopentenyldiphosphate + all trans Decaprenyl diphosphate -> PPi + Bactoprenyl diphosphate | cytosol | 2.5.1.31 | - | -
murein polymerizing transglycosylase 2 (three linked units) | Undecaprenyl-diphospho-N-acetylmuramoyl--N-acetylglucosamine-L-ala-D-glu-meso-2-6-diaminopimeloyl-D-ala-D-ala + two linked disacharide pentapeptide murein units (uncrosslinked, middle of chain) <-> Bactoprenyl diphosphate + three linked disacharide pentapeptide murein units (uncrosslinked, middle of chain) | cytosol | - | - | -
murein crosslinking transpeptidase 1A:(A2pm->D-ala) (periplasm) | three linked disacharide pentapeptide murein units (uncrosslinked, middle of chain) <-> 2 D-Alanine + three disacharide linked murein units (pentapeptide crosslinked tetrapeptide (A2pm->D-ala) tetrapeptide corsslinked tetrapeptide (A2pm->D-ala)) (middle of chain) | cytosol | - | - | -
murein D,D-carboxypeptidase (murein5px4p) (periplasm) | H2O + two disacharide linked murein units, pentapeptide crosslinked tetrapeptide (A2pm->D-ala) (middle of chain) <-> D-Alanine + two disacharide linked murein units, tetrapeptide corsslinked tetrapeptide (A2pm->D-ala) (middle of chain) | cytosol | 3.4.16.4 | - | -
murein D,D-carboxypeptidase (murein5px4px4p) (periplasm) | H2O + three disacharide linked murein units (pentapeptide crosslinked tetrapeptide (A2pm->D-ala) tetrapeptide corsslinked tetrapeptide (A2pm->D-ala)) (middle of chain) <-> D-Alanine + three disacharide linked murein units (tetrapeptide crosslinked tetrapeptide (A2pm->D-ala) & tetrapeptide corsslinked tetrapeptide (A2pm->D-ala)) (middle of chain) | cytosol | 3.4.16.4 | - | -
murein D,D-carboxypeptidase (murein5p5p) (periplasm) | H2O + two linked disacharide pentapeptide murein units (uncrosslinked, middle of chain) <-> D-Alanine + two linked disacharide pentapeptide and tetrapeptide murein units (uncrosslinked, middle of chain) | cytosol | 3.4.16.4 | - | -
murein D,D-carboxypeptidase (murein5p4p) (periplasm) | H2O + two linked disacharide pentapeptide and tetrapeptide murein units (uncrosslinked, middle of chain) <-> D-Alanine + two linked disacharide tetrapeptide murein units (uncrosslinked, middle of chain) | cytosol | 3.4.16.4 | - | -
murein D,D-carboxypeptidase (murein5p3p) (periplasm) | H2O + two linked disacharide pentapeptide and tripeptide murein units (uncrosslinked, middle of chain) <-> D-Alanine + two linked disacharide tetrapeptide and tripeptide murein units (uncrosslinked, middle of chain) | cytosol | 3.4.16.4 | - | -
murein L,D-carboxypeptidase (murein4p3p) (periplasm) | H2O + two linked disacharide tetrapeptide and tripeptide murein units (uncrosslinked, middle of chain) <-> D-Alanine + two linked disacharide tripeptide murein units (uncrosslinked, middle of chain) | cytosol | 3.4.17.13 | - | -
murein D,D-endopeptidase (murein5px4p) (periplasm) | H2O + two disacharide linked murein units, pentapeptide crosslinked tetrapeptide (A2pm->D-ala) (middle of chain) <-> two linked disacharide pentapeptide and tetrapeptide murein units (uncrosslinked, middle of chain) | cytosol | - | - | -
L-iditol:NAD+ 2-oxidoreductase | NADH + H+ + L-Sorbose -> NAD + L-Iditol | cytosol | 1.1.1.14 | - | -
CoA:NADP+ oxidoreductase | NADPH + H+ + CoA-disulfide -> NADP + 2 CoA | cytosol | 1.8.1.14 | - | -
5'-ribonucleotide phosphohydrolase | H2O + 5'-Ribonucleotide -> Phosphate + H+ + Ribonucleoside | cytosol | 3.1.3.5 | - | -
D-glucitol:NADP+ oxidoreductase | NADPH + H+ + L-Sorbose -> NADP + Sorbitol | cytosol | 1.1.1.289 | - | -
tetradecanoyl-ACP:[acyl-carrier-protein] transferase | CoA + Myristoyl-ACP <-> Myristoyl-CoA + ACP | cytosol | 2.3.1.1 | - | -
G3POA_BS | Glycerol-3-phosphate + 0.1 Palmitoyl-CoA + 0.03 strcoa + 0.03 Myristoyl-CoA + 0.07 fa11coa + 0.17 fa12coa + 0.01 fa1coa + 0.2 fa3coa + 0.34 fa4coa + 0.05 fa6coa <-> CoA + 0.01 1ag3p_BS | cytosol | 2.3.1.15 | - | -
glycerol-3-phosphate O-acyltransferase | Glycerol-3-phosphate + 0.1 Palmitoyl-CoA + 0.03 strcoa + 0.03 Myristoyl-CoA + 0.07 Iso-C17:0 CoA + 0.17 Anteiso-C17:0 CoA + 0.01 Iso-C14:0 CoA + 0.2 Iso-C15:0 CoA + 0.34 Anteiso-C15:0 CoA + 0.05 Iso-C16:0 CoA <-> CoA + 0.01 1ag3p_BS | cytosol | 2.3.1.15 | - | -
myristoyl-glycerol-3-phosphate O-acyltransferase | Glycerol-3-phosphate + Myristoyl-CoA -> CoA + 1-tetradecanoyl-sn-glycerol 3-phosphate | cytosol | 2.3.1.15 | - | -
1-tetradecanoyl-sn-glycerol 3-phosphate O-acyltransferase (n-C14:0) | Myristoyl-ACP + 1-tetradecanoyl-sn-glycerol 3-phosphate -> ACP + 1,2-ditetradecanoyl-sn-glycerol 3-phosphate | cytosol | 2.3.1.51 | - | -
1-tetradec-7-enoyl-sn-glycerol 3-phosphate O-acyltransferase (n-C14:1) | Tetradecenoyl-ACP + 1-tetradec-7-enoyl-sn-glycerol 3-phosphate <-> ACP + 1,2-ditetradec-7-enoyl-sn-glycerol 3-phosphate | cytosol | 2.3.1.51 | - | -
1-octadec-7-enoyl-sn-glycerol 3-phosphate O-acyltransferase (n-C18:1) | Octadecenoyl-ACP + 1-octadec-11-enoyl-sn-glycerol 3-phosphate <-> ACP + 1,2-dioctadec-11-enoyl-sn-glycerol 3-phosphate | cytosol | 2.3.1.51 | - | -
glycerol-3-phosphate acyltransferase (C14:1) | Glycerol-3-phosphate + Tetradecenoyl-ACP <-> ACP + 1-tetradec-7-enoyl-sn-glycerol 3-phosphate | cytosol | 2.3.1.15 | - | -
glycerol-3-phosphate acyltransferase (C18:1) | Glycerol-3-phosphate + Octadecenoyl-ACP <-> ACP + 1-octadec-11-enoyl-sn-glycerol 3-phosphate | cytosol | 2.3.1.15 | - | -
Lysophospholipase L1 (2-acylglycerophosphotidate, n-C18:1) (periplasm) | H2O + 1-octadec-11-enoyl-sn-glycerol 3-phosphate -> H+ + Glycerol-3-phosphate + octadecenoate | cytosol | 3.1.1.5 | - | -
glycerol-3-phosphate acyltransferase (C12:0) | Glycerol-3-phosphate + Dodecanoyl-ACP -> ACP + 1-dodecanoyl-sn-glycerol 3-phosphate | cytosol | 2.3.1.15 | - | -
1-tetradecanoyl-sn-glycerol 3-phosphate O-acyltransferase (n-C12:0) | Dodecanoyl-ACP + 1-dodecanoyl-sn-glycerol 3-phosphate -> ACP + 1,2-didodecanoyl-sn-glycerol 3-phosphate | cytosol | 2.3.1.51 | - | -
Lysophospholipase L1 (2-acylglycerophosphotidate, n-C12:0) (periplasm) | H2O + 1-dodecanoyl-sn-glycerol 3-phosphate -> H+ + Glycerol-3-phosphate + ddca | cytosol | 3.1.1.5 | - | -
glycerol-3-phosphate acyltransferase (C14:0) | Glycerol-3-phosphate + Myristoyl-ACP -> ACP + 1-tetradecanoyl-sn-glycerol 3-phosphate | cytosol | 2.3.1.15 | - | -
Lysophospholipase L1 (2-acylglycerophosphotidate, n-C14:0) (periplasm) | H2O + 1-tetradecanoyl-sn-glycerol 3-phosphate -> H+ + Glycerol-3-phosphate + Myristic acid | cytosol | 3.1.1.5 | - | -
glycerol-3-phosphate acyltransferase (C16:0) | Glycerol-3-phosphate + Palmitoyl-ACP -> ACP + 1-hexadecanoyl-sn-glycerol 3-phosphate | cytosol | 2.3.1.15 | - | -
1-hexadecanoyl-sn-glycerol 3-phosphate O-acyltransferase (n-C16:0) | Palmitoyl-ACP + 1-hexadecanoyl-sn-glycerol 3-phosphate -> ACP + 1,2-dihexadecanoyl-sn-glycerol 3-phosphate | cytosol | 2.3.1.51 | - | -
Lysophospholipase L1 (2-acylglycerophosphotidate, n-C16:0) (periplasm) | H2O + 1-hexadecanoyl-sn-glycerol 3-phosphate -> H+ + Glycerol-3-phosphate + Palmitate | cytosol | 3.1.1.5 | - | -
glycerol-3-phosphate acyltransferase (C16:1) | Glycerol-3-phosphate + Hexadecenoyl-ACP -> ACP + 1-hexadec-9-enoyl-sn-glycerol 3-phosphate | cytosol | 2.3.1.15 | - | -
1-hexadec-7-enoyl-sn-glycerol 3-phosphate O-acyltransferase (n-C16:1) | Hexadecenoyl-ACP + 1-hexadec-9-enoyl-sn-glycerol 3-phosphate -> ACP + 1,2-dihexadec-9-enoyl-sn-glycerol 3-phosphate | cytosol | 2.3.1.51 | - | -
Lysophospholipase L1 (2-acylglycerophosphotidate, n-C16:1) (periplasm) | H2O + 1-hexadec-9-enoyl-sn-glycerol 3-phosphate -> H+ + Glycerol-3-phosphate + hexadecenoate | cytosol | 3.1.1.5 | - | -
glycerol-3-phosphate acyltransferase (C18:0) | Glycerol-3-phosphate + Octadecanoyl-ACP -> ACP + 1-octadecanoyl-sn-glycerol 3-phosphate | cytosol | 2.3.1.15 | - | -
1-octadecanoyl-sn-glycerol 3-phosphate O-acyltransferase (n-C18:0) | Octadecanoyl-ACP + 1-octadecanoyl-sn-glycerol 3-phosphate -> ACP + 1,2-dioctadecanoyl-sn-glycerol 3-phosphate | cytosol | 2.3.1.51 | - | -